S-adenosyl-L-methionine biosynthesis in Proteus myxofaciens ATCC 19692

Class: Amino-acid biosynthesis. Proteins placed by automatic annotation (unreviewed entries).

Sub-pathway: S-adenosyl-L-methionine from L-methionine
Step 1 of 1: methionine adenosyltransferase (EC 2.5.1.6). Genes: metK (M983_0936, A0A198GCH4)
  L-methionine + ATP + H2O = S-adenosyl-L-methionine + phosphate + diphosphate [RHEA:21080]
